One subsystem of EMBL GEMs Pseudooceanicola nitratireducens DSM 29619, a genome-scale metabolic model of Pseudooceanicola nitratireducens DSM 29619: 16 reactions and 14 genes.
The model file names no subsystems; reactions are grouped by the subsystem or pathway that their identifiers have in BiGG, VMH, KEGG or MetaCyc, so a group may be only a fragment of its pathway.

1. Glycolaldehyde dehydrogenase, EC 1.2.1.21
   Glycolaldehyde + H2O + NAD+ -> Glycolate + 2 H+ + NADH  (cytosol)
   Genes: WP_093454537.1 or WP_093454851.1

2. 2-amino-4-hydroxy-6-hydroxymethyldihydropteridine diphosphokinase
   ATP + 2 Amino 4 hydroxy 6 hydroxymethyl 7 8 dihydropteridine -> AMP + H+ + 2 Amino 4 hydroxy 6 hydroxymethyl 7 8 dihydropteridine diphosphate  (cytosol)
   Genes: WP_093449613.1

3. Dihydropteroate synthase, EC 2.5.1.15
   4-Aminobenzoate + 2 Amino 4 hydroxy 6 hydroxymethyl 7 8 dihydropteridine diphosphate -> Dihydropteroate + Diphosphate  (cytosol)
   Genes: WP_093449613.1 or WP_093452760.1

4. Methylenetetrahydrofolate dehydrogenase (NADP), EC 1.5.1.5
   5,10-Methylenetetrahydrofolate + NADP+ <-> 5,10-Methenyltetrahydrofolate + NADPH  (cytosol)
   Genes: WP_093446688.1

5. Methenyltetrahydrofolate cyclohydrolase, EC 3.5.4.9
   H2O + 5,10-Methenyltetrahydrofolate <-> 10-Formyltetrahydrofolate + H+  (cytosol)
   Genes: WP_093446685.1 or WP_093446688.1

6. Formyltetrahydrofolate deformylase, EC 3.5.1.10
   10-Formyltetrahydrofolate + H2O -> Formate + H+ + 5,6,7,8-Tetrahydrofolate  (cytosol)
   Genes: WP_093454900.1

7. Formate-tetrahydrofolate ligase, EC 6.3.4.3
   ATP + Formate + 5,6,7,8-Tetrahydrofolate -> 10-Formyltetrahydrofolate + ADP + Phosphate  (cytosol)
   Genes: WP_093446685.1

8. Tetrahydrofolate aminomethyltransferase, EC 2.1.2.10
   H2O + 5,10-Methenyltetrahydrofolate -> 5-Formyltetrahydrofolate + H+  (cytosol)
   Genes: WP_093453297.1

9. Aminomethyltransferase, EC 2.1.2.10
   5-Formyltetrahydrofolate + H+ -> H2O + 5,10-Methenyltetrahydrofolate  (cytosol)
   Genes: WP_093450345.1 or WP_093450568.1 or WP_093450880.1

10. 5 formethyltetrahydrofolate cyclo ligase, EC 6.3.3.2
   5-Formyltetrahydrofolate + ATP -> ADP + 5,10-Methenyltetrahydrofolate + Phosphate  (cytosol)
   Genes: WP_093450345.1

11. 5-Formyltetrahydrofolate, EC 2.1.2.5
   5-Formyltetrahydrofolate + L-Glutamate + H+ -> 5,6,7,8-Tetrahydrofolate + N-Formyl-L-glutamate  (cytosol)

12. Methylenetetrahydrofolate dehydrogenase  NAD, EC 1.5.1.15
   5,10-Methylenetetrahydrofolate + NAD+ -> 5,10-Methenyltetrahydrofolate + NADH  (cytosol)
   Genes: phbB [WP_093450453_1]

13. 5,10-methylenetetrahydrofolate reductase (NADH), EC 1.5.1.20
   2 H+ + 5,10-Methylenetetrahydrofolate + NADH -> 5-Methyltetrahydrofolate + NAD+  (cytosol)
   Genes: WP_093447723.1

14. 5,10-methylenetetrahydrofolate reductase (NADH), EC 1.5.1.20
   H+ + 5,10-Methylenetetrahydrofolate + NADH -> 5-Methyltetrahydrofolate + NAD+  (cytosol)
   Genes: WP_093447723.1

15. Dihydrofolate reductase
   7,8-Dihydrofolate + NADP+ <-> NADPH + Folate  (cytosol)
   Genes: WP_093446560.1

16. Folate reductase, EC 1.5.1.3
   NADPH + Folate -> 7,8-Dihydrofolate + NADP+  (cytosol)
   Genes: WP_093446560.1

Genes: WP_093446560.1, WP_093449613.1, WP_093452760.1, WP_093450345.1, WP_093450568.1, WP_093450880.1, WP_093454900.1, WP_093446685.1, WP_093454537.1, WP_093454851.1, WP_093446688.1, phbB, WP_093447723.1, WP_093453297.1

Subsystem: Folate Metabolism